# SNARE interactions in vesicular transport - Mus musculus (house mouse)
KEGG pathway mmu04130
Organism: Mus musculus (house mouse) (Eukaryotes > Animals > Mammals > Rodents)
Class: Genetic Information Processing > Folding, sorting and degradation

[Interactions and regulation]
* Vamp1/Vamp2/Vamp3 activates the complex of Snap23 + Stx2 group (Stx2, Stx1a, Stx3, Stx4a, Stx1b).
* Vamp4 activates the complex of Snap23 + Stx2 group.
* Vamp4 activates the complex of Stx16 + Stx6 + Vti1a/Vti1b.
* Ykt6 activates the complex of Vti1a/Vti1b + Stx8 + Stx7.
* Bet1/Bet1l activates the complex of Sec22b + Gosr2 + Stx5a.
* Sec22b activates the complex of Bnip1 + Use1 + Stx18.

[Genes]
* Vamp9 (102639650): uncharacterized protein LOC102639650 [K08515]
* Bet1 (12068): BET1 homolog [K08504]
* Stx2 (13852): syntaxin-2 isoform b [K08486]
* Sec22b (20333): vesicle-trafficking protein SEC22b precursor [K08517]
* Snap23 (20619): synaptosomal-associated protein 23 isoform b [K08508]
* Stx1a (20907): syntaxin-1A isoform 1 [K04560]
* Stx3 (20908): syntaxin-3 isoform A [K08486]
* Stx4a (20909): syntaxin-4 isoform 1 [K13502]
* Vamp7 (20955): vesicle-associated membrane protein 7 isoform 1 [K08515]
* Vamp1 (22317): vesicle-associated membrane protein 1 isoform a [K08510]
* Vamp2 (22318): vesicle-associated membrane protein 2 [K13504]
* Vamp3 (22319): vesicle-associated membrane protein 3 [K13505]
* Vamp8 (22320): vesicle-associated membrane protein 8 [K08512]
* Bnip1 (224630): vesicle transport protein SEC20 [K08497]
* Stx16 (228960): syntaxin-16 isoform a [K08489]
* Vamp4 (53330): vesicle-associated membrane protein 4 isoform 2 [K08513]
* Stx7 (53331): syntaxin-7 [K08488]
* Gosr1 (53334): Golgi SNAP receptor complex member 1 isoform 1 [K08495]
* Vti1a (53611): vesicle transport through interaction with t-SNAREs homolog 1A isoform 2 [K08493]
* Vti1b (53612): vesicle transport through interaction with t-SNAREs homolog 1B isoform 2 [K08493]
* Vamp5 (53620): vesicle-associated membrane protein 5 [K08514]
* Bet1l (54399): BET1-like protein [K08504]
* Stx8 (55943): syntaxin-8 isoform 1 [K08501]
* Stx1b (56216): syntaxin-1B [K08486]
* Stx5a (56389): syntaxin-5 [K08490]
* Ykt6 (56418): synaptobrevin homolog YKT6 [K08516]
* Gosr2 (56494): Golgi SNAP receptor complex member 2 isoform 1 [K08496]
* Stx6 (58244): syntaxin-6 [K08498]
* Use1 (67023): vesicle transport protein USE1 isoform 1 [K08507]
* Snap29 (67474): synaptosomal-associated protein 29 [K08509]
* Stx17 (67727): syntaxin-17 [K08491]
* Stx19 (68159): syntaxin-19 [K08487]
* Stx18 (71116): syntaxin-18 isoform 1 [K08492]
* Stx11 (74732): syntaxin-11 [K08487]

[References]
* Yoshizawa AC et al. Extracting sequence motifs and the phylogenetic features of SNARE-dependent membrane traffic. Traffic 7:1104-18 (2006) doi:10.1111/j.1600-0854.2006.00451.x
* Scales SJ et al. SNAREs contribute to the specificity of membrane fusion. Neuron 26:457-64 (2000) doi:10.1016/S0896-6273(00)81177-0
* Teng FY et al. The syntaxins. Genome Biol 2:REVIEWS3012 (2001) doi:10.1186/gb-2001-2-11-reviews3012
* Sanderfoot AA et al. The Arabidopsis genome. An abundance of soluble N-ethylmaleimide-sensitive factor adaptor protein receptors. Plant Physiol 124:1558-69 (2000) doi:10.1104/pp.124.4.1558
* Uemura T et al. Systematic analysis of SNARE molecules in Arabidopsis: dissection of the post-Golgi network in plant cells. Cell Struct Funct 29:49-65 (2004) doi:10.1247/csf.29.49
* Jahn R and Sudhof TC. Membrane fusion and exocytosis. Annu Rev Biochem 68:863-911 (1999) doi:10.1146/annurev.biochem.68.1.863
* Pelham HR. SNAREs and the specificity of membrane fusion. Trends Cell Biol 11:99-101 (2001) doi:10.1016/S0962-8924(01)01929-8
* Armstrong J. Membrane traffic between genomes. Genome Biol 1:REVIEWS104 (2000) doi:10.1186/gb-2000-1-1-reviews104
* Bock JB et al. A genomic perspective on membrane compartment organization. Nature 409:839-41 (2001) doi:10.1038/35057024
* Chen YA and Scheller RH. SNARE-mediated membrane fusion. Nat Rev Mol Cell Biol 2:98-106 (2001) doi:10.1038/35052017
* Seron K et al. A yeast t-SNARE involved in endocytosis. Mol Biol Cell 9:2873-89 (1998) PMID:9763449
* Sanderfoot AA and Raikhel NV. The specificity of vesicle trafficking: coat proteins and SNAREs. Plant Cell 11:629-42 (1999) doi:10.1105/tpc.11.4.629
* Abeliovich H et al. Tlg2p, a yeast syntaxin homolog that resides on the Golgi and endocytic structures. J Biol Chem 273:11719-27 (1998) PMID:9565594
* Advani RJ et al. Seven novel mammalian SNARE proteins localize to distinct membrane compartments. J Biol Chem 273:10317-24 (1998) PMID:9553086
* Advani RJ et al. VAMP-7 mediates vesicular transport from endosomes to lysosomes. J Cell Biol 146:765-76 (1999) doi:10.1083/jcb.146.4.765
* Burri L et al. A SNARE required for retrograde transport to the endoplasmic reticulum. Proc Natl Acad Sci U S A 100:9873-7 (2003) doi:10.1073/pnas.1734000100
* Chao DS et al. SNARE membrane trafficking dynamics in vivo. J Cell Biol 144:869-81 (1999) doi:10.1083/jcb.144.5.869
* Coe JG et al. A role for Tlg1p in the transport of proteins within the Golgi apparatus of Saccharomyces cerevisiae. Mol Biol Cell 10:2407-23 (1999) doi:10.1091/mbc.10.7.2407
* Dilcher M et al. Genetic interactions with the yeast Q-SNARE VTI1 reveal novel functions for the R-SNARE YKT6. J Biol Chem 276:34537-44 (2001) doi:10.1074/jbc.M101551200
* Dilcher M et al. Use1p is a yeast SNARE protein required for retrograde traffic to the ER. EMBO J 22:3664-74 (2003) doi:10.1093/emboj/cdg339
* Fischer von Mollard G and Stevens TH. A human homolog can functionally replace the yeast vesicle-associated SNARE Vti1p in two vesicle transport pathways. J Biol Chem 273:2624-30 (1998) PMID:9446565
* Fischer von Mollard G and Stevens TH. The Saccharomyces cerevisiae v-SNARE Vti1p is required for multiple membrane transport pathways to the vacuole. Mol Biol Cell 10:1719-32 (1999) doi:10.1091/mbc.10.6.1719
* Galli T et al. A novel tetanus neurotoxin-insensitive vesicle-associated membrane protein in SNARE complexes of the apical plasma membrane of epithelial cells. Mol Biol Cell 9:1437-48 (1998) PMID:9614185
* Gerrard SR et al. The yeast endosomal t-SNARE, Pep12p, functions in the absence of its transmembrane domain. Traffic 1:45-55 (2000) doi:10.1034/j.1600-0854.2000.010108.x
* Gerst JE. SNAREs and SNARE regulators in membrane fusion and exocytosis. Cell Mol Life Sci 55:707-34 (1999) doi:10.1007/s000180050328
* Gurunathan S et al. Yeast exocytic v-SNAREs confer endocytosis. Mol Biol Cell 11:3629-43 (2000) doi:10.1091/mbc.11.10.3629
* Hatsuzawa K et al. Syntaxin 18, a SNAP receptor that functions in the endoplasmic reticulum, intermediate compartment, and cis-Golgi vesicle trafficking. J Biol Chem 275:13713-20 (2000) doi:10.1074/jbc.275.18.13713
* Hay JC et al. Mammalian vesicle trafficking proteins of the endoplasmic reticulum and Golgi apparatus. J Biol Chem 271:5671-9 (1996) PMID:8621431
* Hay JC et al. Localization, dynamics, and protein interactions reveal distinct roles for ER and Golgi SNAREs. J Cell Biol 141:1489-502 (1998) PMID:9647643
* Holthuis JC et al. Two syntaxin homologues in the TGN/endosomal system of yeast. EMBO J 17:113-26 (1998) PMID:9427746
* Holthuis JC et al. The syntaxin Tlg1p mediates trafficking of chitin synthase III to polarized growth sites in yeast. Mol Biol Cell 9:3383-97 (1998) PMID:9843576
* Jahn R et al. Membrane fusion. Cell 112:519-33 (2003) doi:10.1016/S0092-8674(03)00112-0
* Lafont F et al. Raft association of SNAP receptors acting in apical trafficking in Madin-Darby canine kidney cells. Proc Natl Acad Sci U S A 96:3734-8 (1999) doi:10.1073/pnas.96.7.3734
* Lewis MJ et al. A novel SNARE complex implicated in vesicle fusion with the endoplasmic reticulum. EMBO J 16:3017-24 (1997) PMID:9214619
* Low SH et al. The SNARE machinery is involved in apical plasma membrane trafficking in MDCK cells. J Cell Biol 141:1503-13 (1998) PMID:9647644
* Low SH et al. Targeting of SNAP-23 and SNAP-25 in polarized epithelial cells. J Biol Chem 273:3422-30 (1998) PMID:9452464
* Mostov K et al. Polarized epithelial membrane traffic: conservation and plasticity. Nat Cell Biol 5:287-93 (2003) doi:10.1038/ncb0403-287
* Mostov KE et al. Membrane traffic in polarized epithelial cells. Curr Opin Cell Biol 12:483-90 (2000) doi:10.1016/S0955-0674(00)00120-4
* Mullock BM et al. Syntaxin 7 is localized to late endosome compartments, associates with Vamp 8, and Is required for late endosome-lysosome fusion. Mol Biol Cell 11:3137-53 (2000) doi:10.1091/mbc.11.9.3137
* Prekeris R et al. Syntaxin 13 mediates cycling of plasma membrane proteins via tubulovesicular recycling endosomes. J Cell Biol 143:957-71 (1998) PMID:9817754
* Prekeris R et al. Differential roles of syntaxin 7 and syntaxin 8 in endosomal trafficking. Mol Biol Cell 10:3891-908 (1999) doi:10.1091/mbc.10.11.3891
* Sanderfoot AA et al. A putative vacuolar cargo receptor partially colocalizes with AtPEP12p on a prevacuolar compartment in Arabidopsis roots. Proc Natl Acad Sci U S A 95:9920-5 (1998) PMID:9707576
* Sanderfoot AA et al. Interactions between syntaxins identify at least five SNARE complexes within the Golgi/prevacuolar system of the Arabidopsis cell. Mol Biol Cell 12:3733-43 (2001) doi:10.1091/mbc.12.12.3733
* Sanderfoot AA et al. The t-SNARE AtVAM3p resides on the prevacuolar compartment in Arabidopsis root cells. Plant Physiol 121:929-38 (1999) doi:10.1104/pp.121.3.929
* Sanderfoot AA et al. Disruption of individual members of Arabidopsis syntaxin gene families indicates each has essential functions. Plant Cell 13:659-66 (2001) doi:10.1105/tpc.13.3.659
* Sato MH et al. The AtVAM3 encodes a syntaxin-related molecule implicated in the vacuolar assembly in Arabidopsis thaliana. J Biol Chem 272:24530-5 (1997) PMID:9305917
* Sato TK et al. Vam7p, a SNAP-25-like molecule, and Vam3p, a syntaxin homolog, function together in yeast vacuolar protein trafficking. Mol Cell Biol 18:5308-19 (1998) PMID:9710615
* Spang A and Schekman R. Reconstitution of retrograde transport from the Golgi to the ER in vitro. J Cell Biol 143:589-99 (1998) PMID:9813082
* Steegmaier M et al. Vesicle-associated membrane protein 4 is implicated in trans-Golgi network vesicle trafficking. Mol Biol Cell 10:1957-72 (1999) doi:10.1091/mbc.10.6.1957
* Steegmaier M et al. SNARE protein trafficking in polarized MDCK cells. Traffic 1:553-60 (2000) doi:10.1034/j.1600-0854.2000.010705.x
* Steegmaier M et al. Three novel proteins of the syntaxin/SNAP-25 family. J Biol Chem 273:34171-9 (1998) PMID:9852078
* Subramaniam VN et al. Preferential association of syntaxin 8 with the early endosome. J Cell Sci 113 ( Pt 6):997-1008 (2000)
* Tang BL et al. Syntaxin 12, a member of the syntaxin family localized to the endosome. J Biol Chem 273:6944-50 (1998) PMID:9507000
* Ungermann C and Wickner W. Vam7p, a vacuolar SNAP-25 homolog, is required for SNARE complex integrity and vacuole docking and fusion. EMBO J 17:3269-76 (1998) PMID:9628864
* Valdez AC et al. Syntaxin 11 is associated with SNAP-23 on late endosomes and the trans-Golgi network. J Cell Sci 112 ( Pt 6):845-54 (1999)
* von Mollard GF et al. The yeast v-SNARE Vti1p mediates two vesicle transport pathways through interactions with the t-SNAREs Sed5p and Pep12p. J Cell Biol 137:1511-24 (1997) PMID:9199167
* Wade N et al. Syntaxin 7 complexes with mouse Vps10p tail interactor 1b, syntaxin 6, vesicle-associated membrane protein (VAMP)8, and VAMP7 in b16 melanoma cells. J Biol Chem 276:19820-7 (2001) doi:10.1074/jbc.M010838200
* Wendler F and Tooze S. Syntaxin 6: the promiscuous behaviour of a SNARE protein. Traffic 2:606-11 (2001) doi:10.1034/j.1600-0854.2001.20903.x
* Wong SH et al. Endobrevin, a novel synaptobrevin/VAMP-like protein preferentially associated with the early endosome. Mol Biol Cell 9:1549-63 (1998) PMID:9614193
* Xu D et al. Subunit structure of a mammalian ER/Golgi SNARE complex. J Biol Chem 275:39631-9 (2000) doi:10.1074/jbc.M007684200
* Zhang T and Hong W. Ykt6 forms a SNARE complex with syntaxin 5, GS28, and Bet1 and participates in a late stage in endoplasmic reticulum-Golgi transport. J Biol Chem 276:27480-7 (2001) doi:10.1074/jbc.M102786200
* Zheng H et al. NPSN11 is a cell plate-associated SNARE protein that interacts with the syntaxin KNOLLE. Plant Physiol 129:530-9 (2002) doi:10.1104/pp.003970
* Zheng H et al. The plant vesicle-associated SNARE AtVTI1a likely mediates vesicle transport from the trans-Golgi network to the prevacuolar compartment. Mol Biol Cell 10:2251-64 (1999) doi:10.1091/mbc.10.7.2251
